One subsystem of KBase model GCF_000015005.1, a genome-scale metabolic model of Mycolicibacterium smegmatis MC2 155: 11 reactions and 15 genes.
The model file names no subsystems; reactions are grouped by the subsystem or pathway that their identifiers have in BiGG, VMH, KEGG or MetaCyc, so a group may be only a fragment of its pathway.

1. CoA:apo-[acyl-carrier-protein] pantetheinephosphotransferase, EC 2.7.8.-, 2.7.8.7
   CoA + apo-ACP <-> Adenosine 3-5-bisphosphate + ACP  (cytosol)
   Genes: MSMEG_4756

2. ATP:pantothenate 4'-phosphotransferase, EC 2.7.1.33
   ATP + PAN <-> ADP + H+ + 4-phosphopantothenate  (cytosol)
   Genes: MSMEG_6096 or (MSMEG_5252 and MSMEG_6800)

3. (R)-4'-Phosphopantothenate:L-cysteine ligase, EC 6.3.2.5
   CTP + L-Cysteine + 4-phosphopantothenate -> PPi + CMP + 2 H+ + (R)-4'-Phosphopantothenoyl-L-cysteine  (cytosol)
   Genes: MSMEG_3054

4. N-[(R)-4'-Phosphopantothenoyl]-L-cysteine carboxy-lyase, EC 4.1.1.36
   H+ + (R)-4'-Phosphopantothenoyl-L-cysteine -> CO2 + Phosphopantetheine  (cytosol)
   Genes: MSMEG_3054

5. ATP:pantetheine-4'-phosphate adenylyltransferase, EC 2.7.7.3
   ATP + Phosphopantetheine <-> PPi + Dephospho-CoA  (cytosol)
   Genes: MSMEG_2414

6. ATP:dephospho-CoA 3'-phosphotransferase, EC 2.7.1.24
   ATP + Dephospho-CoA -> ADP + CoA + H+  (cytosol)
   Genes: MSMEG_2076

7. (R)-4'-Phosphopantothenate:L-cysteine ligase, EC 6.3.2.5, 6.3.2.51
   ATP + L-Cysteine + 4-phosphopantothenate -> PPi + AMP + 2 H+ + (R)-4'-Phosphopantothenoyl-L-cysteine  (cytosol)
   Genes: MSMEG_3054

8. (R)-Pantoate:NADP+ 2-oxidoreductase, EC 1.1.1.169
   NADP + Pantoate <-> NADPH + H+ + 2-Dehydropantoate  (cytosol)
   Genes: MSMEG_2374 or (MSMEG_0153 and MSMEG_2919 and MSMEG_6374)

9. 5,10-Methylenetetrahydrofolate:3-methyl-2-oxobutanoate hydroxymethyltransferase, EC 2.1.2.11
   H2O + 3-Methyl-2-oxobutanoate + 5-10-Methylenetetrahydrofolate <-> Tetrahydrofolate + 2-Dehydropantoate  (cytosol)
   Genes: MSMEG_4298

10. 2,3-Dihydroxy-3-methylbutanoate:NADP+ oxidoreductase (isomerizing), EC 1.1.1.86
   NADPH + H+ + ALCTT <-> NADP + 2,3-Dihydroxy-isovalerate  (cytosol)
   Genes: MSMEG_2374

11. 2,3-Dihydroxy-3-methylbutanoate hydro-lyase, EC 4.2.1.9
   2,3-Dihydroxy-isovalerate -> H2O + 3-Methyl-2-oxobutanoate  (cytosol)
   Genes: MSMEG_0482 and MSMEG_1290 and MSMEG_0229

Subsystem: Pantothenate and CoA biosynthesis